RNA biosynthesis > RNA polymerase II-dependent transcription > transcription elongation > ELONGATOR transcription elongation complex > component ELP1
Manihot esculenta, MapMan bin assignment (MapMan store resource 540)

Identifier: 15.3.5.2.1
Parent bin: RNA biosynthesis > RNA polymerase II-dependent transcription > transcription elongation > ELONGATOR transcription elongation complex

Genes assigned to this bin (1):
- LOC110619293 (elongator complex protein 1)
